Carbohydrate-active enzymes of one genome, by CAZy family (locus or protein name [GenBank protein]).
Glycoside Hydrolases (GH) in 27 proteins; GlycosylTransferases (GT) in 29 proteins; Carbohydrate Esterases (CE) in 2 proteins; Carbohydrate-Binding Modules (CBM) in 5 proteins

GH2 (1): ACMFEE_09735 [YDJ18530.1]
GH3 (3): ACMFEE_09740 [YDJ17148.1]; ACMFEE_08675 (BglX) [YDJ16964.1]; ACMFEE_07320 (NagZ) [YDJ16722.1]
GH5 (1): ACMFEE_10935 [YDJ17353.1]
GH5+CBM63 (1): ACMFEE_09895 [YDJ17175.1]
GH6+CBM2 (1): ACMFEE_02755 [YDJ18427.1]
GH18 (1): ACMFEE_09725 [YDJ17146.1]
GH20 (1): ACMFEE_09730 [YDJ17147.1]
GH23 (2): ACMFEE_09450 [YDJ17098.1]; ACMFEE_03160 [YDJ18434.1]
GH24 (3): ACMFEE_05795 [YDJ16453.1]; ACMFEE_07010 [YDJ18487.1]; ACMFEE_05140 [YDJ18304.1]
GH25 (1): ACMFEE_07445 (fragment) [YDJ18494.1]
GH28 (1): ACMFEE_07855 [YDJ16818.1]
GH29 (2): ACMFEE_00400 [YDJ17480.1]; ACMFEE_10960 [YDJ18550.1]
GH35 (1): ACMFEE_09760 [YDJ17152.1]
GH92 (1): ACMFEE_09755 [YDJ17151.1]
GH103 (1): ACMFEE_06480 (MltB) [YDJ16574.1]
GH125 (1): ACMFEE_09750 [YDJ17150.1]
GH144 (1): ACMFEE_07760 [YDJ16802.1]
GH186 (1): ACMFEE_10825 [YDJ17332.1]
GHnc (3): ACMFEE_07150 [YDJ16691.1]; ACMFEE_06485 [YDJ16575.1]; ACMFEE_07920 (MltG) [YDJ18502.1]
GT2 (7): ACMFEE_08150 [YDJ16871.1]; ACMFEE_06945 [YDJ16658.1]; ACMFEE_05980 [YDJ16486.1]; ACMFEE_05985 [YDJ18469.1]; ACMFEE_06035 (MdoH) [YDJ16494.1]; ACMFEE_00725 [YDJ17534.1]; ACMFEE_04295 [YDJ18150.1]
GT4 (5): ACMFEE_03610 [YDJ18030.1]; ACMFEE_07355 [YDJ16728.1]; ACMFEE_09565 [YDJ17117.1]; ACMFEE_09595 [YDJ17123.1]; ACMFEE_00380 [YDJ17476.1]
GT4+GT4 (2): ACMFEE_09555 [YDJ17115.1]; ACMFEE_08170 [YDJ16875.1]
GT9 (1): ACMFEE_06360 [YDJ16554.1]
GT19 (1): ACMFEE_01675 (LpxB) [YDJ17693.1]
GT26 (1): ACMFEE_07340 [YDJ16726.1]
GT28 (1): ACMFEE_09945 (MurG) [YDJ17184.1]
GT30 (1): ACMFEE_00395 (WaaA) [YDJ17479.1]
GT51 (4): ACMFEE_08970 [YDJ17014.1]; ACMFEE_05635 (MtgA) [YDJ16425.1]; ACMFEE_06775 (PbpC) [YDJ16626.1]; ACMFEE_09570 (MrcB) [YDJ17118.1]
GT70 (1): ACMFEE_07345 [YDJ18492.1]
GT83 (1): ACMFEE_09350 [YDJ17079.1]
GT119 (2): ACMFEE_02940 (RodA) [YDJ17909.1]; ACMFEE_09950 (FtsW) [YDJ17185.1]
GT121 (2): ACMFEE_04290 [YDJ18149.1]; ACMFEE_00385 [YDJ17477.1]
CE9 (1): ACMFEE_03590 (NagA) [YDJ18026.1]
CE11 (1): ACMFEE_09915 (LpxC) [YDJ17179.1]
CBM2 (1): ACMFEE_09865 (fragment) [YDJ18532.1]
CBM50 (2): ACMFEE_09370 [YDJ17083.1]; ACMFEE_09690 [YDJ17141.1]

This is Xylella fastidiosa subsp. fastidiosa CFBP7969.